Acetoin degradation in Dietzia timorensis

Class: Ketone degradation. Proteins placed by automatic annotation (unreviewed entries).

Other members. Genes: BJL86_1541 (A0A173LLC7)
